Purine nucleoside salvage in Tichowtungia aerotolerans

Class: Purine metabolism. Proteins placed by automatic annotation (unreviewed entries).

Other members. Genes: GT409_01310 (A0A6P1M2S0)
